UDP-N-acetyl-alpha-D-glucosamine biosynthesis in Methylovirgula ligni

Class: Nucleotide-sugar biosynthesis. Proteins placed by automatic annotation (unreviewed entries).

Sub-pathway: UDP-N-acetyl-alpha-D-glucosamine from N-acetyl-alpha-D-glucosamine 1-phosphate
Step 1 of 1: UDP-N-acetylglucosamine diphosphorylase (EC 2.7.7.23); glucosamine-1-phosphate N-acetyltransferase (EC 2.3.1.157). Genes: glmU (DES32_2999, A0A3D9YRL9)
  N-acetyl-alpha-D-glucosamine 1-phosphate + UTP + H(+) = UDP-N-acetyl-alpha-D-glucosamine + diphosphate [RHEA:13509]
  alpha-D-glucosamine 1-phosphate + acetyl-CoA = N-acetyl-alpha-D-glucosamine 1-phosphate + CoA + H(+) [RHEA:13725]
